Organism: Oryza sativa ssp. japonica
Source: MapMan bin assignment (PLAZA 5.0)

Genes assigned to this bin (1):
- LOC107277967 (putative pentatricopeptide repeat-containing protein At5g09950)

MapMan bin: RNA processing > organelle machinery > RNA modification > C-to-U RNA editing > PPR-type RNA editing factor activities > RNA editing factor (MEF7)
Identifier: 16.11.3.3.4.5
Parent bin: RNA processing > organelle machinery > RNA modification > C-to-U RNA editing > PPR-type RNA editing factor activities
